Tricarboxylic acid cycle in Gymnodraco acuticeps

Class: Carbohydrate metabolism. Proteins placed by automatic annotation (unreviewed entries).

Sub-pathway: isocitrate from oxaloacetate
Step 1 of 2: citrate synthase (unknown stereospecificity) (EC 2.3.3.16); citrate (Si)-synthase (EC 2.3.3.1). Genes: cs (A0A6P8V389)
  oxaloacetate + acetyl-CoA + H2O = citrate + CoA + H(+) [RHEA:16845]
Step 2 of 2: aconitate hydratase (EC 4.2.1.3). Genes: LOC117534668 (A0A6P8SW38), LOC117558007 (A0A6P8VWD4)
  citrate = D-threo-isocitrate [RHEA:10336]

Sub-pathway: succinate from succinyl-CoA (ligase route)
Step 1 of 1: succinate--CoA ligase (ADP-forming) (EC 6.2.1.5); succinate--CoA ligase (GDP-forming) (EC 6.2.1.4). Genes: suclg1 (A0A6P8UKB1)
  succinate + ATP + CoA = succinyl-CoA + ADP + phosphate [RHEA:17661]
  GTP + succinate + CoA = succinyl-CoA + GDP + phosphate [RHEA:22120]
Step 1 of 1: succinate--CoA ligase (GDP-forming) (EC 6.2.1.4). Genes: suclg2 (A0A6P8TUY0)
  GTP + succinate + CoA = succinyl-CoA + GDP + phosphate [RHEA:22120]

Sub-pathway: fumarate from succinate (eukaryal route)
Step 1 of 1: succinate dehydrogenase (EC 1.3.5.1). Genes: sdhb (A0A6P8USY0)
  a quinone + succinate = fumarate + a quinol [RHEA:40523]
  (R)-malate + a quinone = enol-oxaloacetate + a quinol [RHEA:79827]
  (S)-malate + a quinone = enol-oxaloacetate + a quinol [RHEA:79831]
Step 1 of 1: succinate dehydrogenase (EC 1.3.5.1). Genes: LOC117532841 (A0A6P8T4Q8)
  a quinone + succinate = fumarate + a quinol [RHEA:40523]
  (S)-malate + a quinone = enol-oxaloacetate + a quinol [RHEA:79831]
  (R)-malate + a quinone = enol-oxaloacetate + a quinol [RHEA:79827]
Step 1 of 1: succinate dehydrogenase (EC 1.3.5.1). Genes: sdha (A0A6P8U9Y5)
  a quinone + succinate = fumarate + a quinol [RHEA:40523]
  (S)-malate + a quinone = enol-oxaloacetate + a quinol [RHEA:79831]
  (R)-malate + a quinone = enol-oxaloacetate + a quinol [RHEA:79827]
  a ubiquinone + succinate = a ubiquinol + fumarate [RHEA:13713]

Sub-pathway: (S)-malate from fumarate
Step 1 of 1: fumarate hydratase (EC 4.2.1.2). Genes: fh (A0A6P8VUD4)
  (S)-malate = fumarate + H2O [RHEA:12460]
